# Phenylalanine metabolism - Methylophaga marina
KEGG pathway mmaf00360
Organism: Methylophaga marina (Prokaryotes > Bacteria > other Gammaproteobacteria > Methylophaga)
Derived from the reference map by orthology, which does not show that the pathway is active here.
Class: Metabolism > Amino acid metabolism

Reactions:
  Phenylpyruvate <=> L-Phenylalanine. L-Phenylalanine + 2-Oxoglutarate <=> Phenylpyruvate + L-Glutamate (R00694, EC 2.6.1.1, 2.6.1.9). Catalysed by aspartate aminotransferase: aatA (GCM100_04990); histidinol-phosphate aminotransferase: hisC2 (GCM100_06250), hisC (GCM100_19380).
  Phenylpyruvate <=> 2-Hydroxy-3-phenylpropenoate (R01378, EC 5.3.2.1). Catalysed by phenylpyruvate tautomerase: GCM100_26740.
  D-Phenylalanine <=> Phenylpyruvate. D-Phenylalanine + 2-Oxoglutarate <=> Phenylpyruvate + D-Glutamate (R01582, EC 2.6.1.21). Catalysed by D-alanine transaminase: GCM100_24260.
  L-Phenylalanine => 2-Phenylacetamide. L-Phenylalanine + Oxygen <=> 2-Phenylacetamide + CO2 (R00698, EC 1.11.1.21). Catalysed by catalase-peroxidase: katG2 (GCM100_15750).
  Phenethylamine <=> Phenylacetaldehyde. Phenethylamine + Oxygen + H2O <=> Phenylacetaldehyde + Ammonia + Hydrogen peroxide (R02613, EC 1.4.3.21). Catalysed by primary-amine oxidase: tynA (GCM100_27080).
